One subsystem of AGORA2 Lachnobacterium bovis S1b, a genome-scale metabolic model of Lachnobacterium bovis S1b, version 2.01: 103 reactions and 8 genes.
Reactions are grouped by the subsystem they have in other AGORA2 strains.

- 10-methyl-undecanoyl-ACP + H+ + Malonyl-[acyl-carrier protein] → 12-methyl-3-oxo-tridecanoyl-ACP + acyl carrier protein + CO2 in the cytoplasm. 10-methyl-undecanoyl-ACPmalonyl-[acyl-carrier-protein] C-acyltransferase (decarboxylating) (EC 2.3.1.41), encoded by Lachnobacterium_bovis_S1b__.RAST.CDS.2235 and Lachnobacterium_bovis_S1b__.RAST.CDS.2230.
- 12-methyl-3-oxo-tridecanoyl-ACP + H+ + NADPH ⇌ 12-methyl-3-hydroxy-tridecanoyl-ACP + NADP+ in the cytoplasm. 12-methyl-3-oxo-tridecanoyl-ACPNADP+ oxidoreductase (EC 1.1.1.100), encoded by Lachnobacterium_bovis_S1b__.RAST.CDS.2234 or Lachnobacterium_bovis_S1b__.RAST.CDS.1977 or Lachnobacterium_bovis_S1b__.RAST.CDS.970.
- 12-methyl-tridecanoyl-ACP + H+ + Malonyl-[acyl-carrier protein] → 14-methyl-3-oxo-pentadecanoyl-ACP + acyl carrier protein + CO2 in the cytoplasm. 12-methyl-tridecanoyl-ACPmalonyl-[acyl-carrier-protein] C-acyltransferase (decarboxylating) (EC 2.3.1.41), encoded by Lachnobacterium_bovis_S1b__.RAST.CDS.2235 and Lachnobacterium_bovis_S1b__.RAST.CDS.2230.
- 14-methyl-3-oxo-pentadecanoyl-ACP + H+ + NADPH ⇌ 14-methyl-3-hydroxy-pentadecanoyl-ACP + NADP+ in the cytoplasm. 14-methyl-3-oxo-pentadecanoyl-ACPNADP+ oxidoreductase (EC 1.1.1.100), encoded by Lachnobacterium_bovis_S1b__.RAST.CDS.1977 or Lachnobacterium_bovis_S1b__.RAST.CDS.2234 or Lachnobacterium_bovis_S1b__.RAST.CDS.970.
- 2-methylpropionyl-ACP,isobutyryl-ACP + H+ + Malonyl-[acyl-carrier protein] → 4-methyl-3-oxo-pentanoyl-ACP + acyl carrier protein + CO2 in the cytoplasm. 2-methylpropionyl-ACPmalonyl-[acyl-carrier-protein] C-acyltransferase (decarboxylating) (EC 2.3.1.41), encoded by Lachnobacterium_bovis_S1b__.RAST.CDS.2235 and Lachnobacterium_bovis_S1b__.RAST.CDS.2230.
- 4-methyl-3-oxo-pentanoyl-ACP + H+ + NADPH ⇌ 4-methyl-3-hydroxy-pentanoyl-ACP + NADP+ in the cytoplasm. 4-methyl-3-oxo-pentanoyl-ACPNADP+ oxidoreductase (EC 1.1.1.100), encoded by Lachnobacterium_bovis_S1b__.RAST.CDS.970 or Lachnobacterium_bovis_S1b__.RAST.CDS.1977 or Lachnobacterium_bovis_S1b__.RAST.CDS.2234.
- 3-methylbutanoyl-ACP,isovaleryl-ACP + H+ + Malonyl-[acyl-carrier protein] → 5-methyl-3-oxo-hexanoyl-ACP + acyl carrier protein + CO2 in the cytoplasm. 3-methylbutanoyl-ACPmalonyl-[acyl-carrier-protein] C-acyltransferase (decarboxylating) (EC 2.3.1.41), encoded by Lachnobacterium_bovis_S1b__.RAST.CDS.2235 and Lachnobacterium_bovis_S1b__.RAST.CDS.2230.
- 5-methyl-3-oxo-hexanoyl-ACP + H+ + NADPH ⇌ 5-methyl-3-hydroxy-hexanoyl-ACP + NADP+ in the cytoplasm. 5-methyl-3-oxo-hexanoyl-ACPNADP+ oxidoreductase (EC 1.1.1.100), encoded by Lachnobacterium_bovis_S1b__.RAST.CDS.1977 or Lachnobacterium_bovis_S1b__.RAST.CDS.2234 or Lachnobacterium_bovis_S1b__.RAST.CDS.970.
- 5-methyl-3-hydroxy-hexanoyl-ACP → 5-methyl-trans-hex-2-enoyl-ACP + H2O in the cytoplasm. 5-methyl-3-hydroxy-hexanoyl-ACP hydro-lyase (EC 4.2.1.59), no gene assigned.
- 5-methyl-trans-hex-2-enoyl-ACP + H+ + NADH → 5-methyl-hexanoyl-ACP + NAD+ in the cytoplasm. 5-methyl-trans-hex-2-enoyl-ACPNAD+ oxidoreductase (A-specific) (EC 1.3.1.9), no gene assigned.
- 5-methyl-hexanoyl-ACP + H+ + Malonyl-[acyl-carrier protein] → 7-methyl-3-oxo-octanoyl-ACP + acyl carrier protein + CO2 in the cytoplasm. 5-methyl-hexanoyl-ACPmalonyl-[acyl-carrier-protein] C-acyltransferase (decarboxylating) (EC 2.3.1.41), encoded by Lachnobacterium_bovis_S1b__.RAST.CDS.2230 and Lachnobacterium_bovis_S1b__.RAST.CDS.2235.
- 7-methyl-3-oxo-octanoyl-ACP + H+ + NADPH ⇌ 7-methyl-3-hydroxy-octanoyl-ACP + NADP+ in the cytoplasm. 7-methyl-3-oxo-octanoyl-ACPNADP+ oxidoreductase (EC 1.1.1.100), encoded by Lachnobacterium_bovis_S1b__.RAST.CDS.1977 or Lachnobacterium_bovis_S1b__.RAST.CDS.2234 or Lachnobacterium_bovis_S1b__.RAST.CDS.970.
- 7-methyl-3-hydroxy-octanoyl-ACP → 7-methyl-trans-oct-2-enoyl-ACP + H2O in the cytoplasm. 7-methyl-3-hydroxy-octanoyl-ACP hydro-lyase (EC 4.2.1.59), no gene assigned.
- 7-methyl-trans-oct-2-enoyl-ACP + H+ + NADH → 7-methyl-octanoyl-ACP + NAD+ in the cytoplasm. 7-methyl-trans-oct-2-enoyl-ACPNAD+ oxidoreductase (A-specific) (EC 1.3.1.9), no gene assigned.
- 7-methyl-octanoyl-ACP + H+ + Malonyl-[acyl-carrier protein] → 9-methyl-3-oxo-decanoyl-ACP + acyl carrier protein + CO2 in the cytoplasm. 7-methyl-octanoyl-ACPmalonyl-[acyl-carrier-protein] C-acyltransferase (decarboxylating) (EC 2.3.1.41), encoded by Lachnobacterium_bovis_S1b__.RAST.CDS.2235 and Lachnobacterium_bovis_S1b__.RAST.CDS.2230.
- 9-methyl-3-oxo-decanoyl-ACP + H+ + NADPH ⇌ 9-methyl-3-hydroxy-decanoyl-ACP + NADP+ in the cytoplasm. 9-methyl-3-oxo-decanoyl-ACPNADP+ oxidoreductase (EC 1.1.1.100), encoded by Lachnobacterium_bovis_S1b__.RAST.CDS.1977 or Lachnobacterium_bovis_S1b__.RAST.CDS.2234 or Lachnobacterium_bovis_S1b__.RAST.CDS.970.
- 9-methyl-3-hydroxy-decanoyl-ACP → 9-methyl-trans-dec-2-enoyl-ACP + H2O in the cytoplasm. 9-methyl-3-hydroxy-decanoyl-ACP hydro-lyase (EC 4.2.1.59), no gene assigned.
- 9-methyl-trans-dec-2-enoyl-ACP + H+ + NADH → 9-methyl-decanoyl-ACP + NAD+ in the cytoplasm. 9-methyl-trans-dec-2-enoyl-ACPNAD+ oxidoreductase (A-specific) (EC 1.3.1.9), no gene assigned.
- 9-methyl-decanoyl-ACP + H+ + Malonyl-[acyl-carrier protein] → 11-methyl-3-oxo-dodecanoyl-ACP + acyl carrier protein + CO2 in the cytoplasm. 9-methyl-decanoyl-ACPmalonyl-[acyl-carrier-protein] C-acyltransferase (decarboxylating) (EC 2.3.1.41), encoded by Lachnobacterium_bovis_S1b__.RAST.CDS.2230 and Lachnobacterium_bovis_S1b__.RAST.CDS.2235.
- 11-methyl-3-oxo-dodecanoyl-ACP + H+ + NADPH ⇌ 11-methyl-3-hydroxy-dodecanoyl-ACP + NADP+ in the cytoplasm. 11-methyl-3-oxo-dodecanoyl-ACPNADP+ oxidoreductase (EC 1.1.1.100), encoded by Lachnobacterium_bovis_S1b__.RAST.CDS.970 or Lachnobacterium_bovis_S1b__.RAST.CDS.1977 or Lachnobacterium_bovis_S1b__.RAST.CDS.2234.
- 11-methyl-3-hydroxy-dodecanoyl-ACP → 11-methyl-trans-dodec-2-enoyl-ACP + H2O in the cytoplasm. 11-methyl-3-hydroxy-dodecanoyl-ACP hydro-lyase (EC 4.2.1.59), no gene assigned.
- 11-methyl-trans-dodec-2-enoyl-ACP + H+ + NADH → 11-methyl-dodecanoyl-ACP + NAD+ in the cytoplasm. 11-methyl-trans-dodec-2-enoyl-ACPNAD+ oxidoreductase (A-specific) (EC 1.3.1.9), no gene assigned.
- 11-methyl-dodecanoyl-ACP + H+ + Malonyl-[acyl-carrier protein] → 13-methyl-3-oxo-tetra-decanoyl-ACP + acyl carrier protein + CO2 in the cytoplasm. 11-methyl-dodecanoyl-ACPmalonyl-[acyl-carrier-protein] C-acyltransferase (decarboxylating) (EC 2.3.1.41), encoded by Lachnobacterium_bovis_S1b__.RAST.CDS.2235 and Lachnobacterium_bovis_S1b__.RAST.CDS.2230.
- 13-methyl-3-oxo-tetra-decanoyl-ACP + H+ + NADPH ⇌ 13-methyl-3-hydroxy-tetra-decanoyl-ACP + NADP+ in the cytoplasm. 13-methyl-3-oxo-tetra-decanoyl-ACPNADP+ oxidoreductase (EC 1.1.1.100), encoded by Lachnobacterium_bovis_S1b__.RAST.CDS.1977 or Lachnobacterium_bovis_S1b__.RAST.CDS.2234 or Lachnobacterium_bovis_S1b__.RAST.CDS.970.
- 13-methyl-3-hydroxy-tetra-decanoyl-ACP → 13-methyl-trans-tetra-dec-2-enoyl-ACP + H2O in the cytoplasm. 13-methyl-3-hydroxy-tetra-decanoyl-ACP hydro-lyase (EC 4.2.1.59), no gene assigned.
- 13-methyl-trans-tetra-dec-2-enoyl-ACP + H+ + NADH → 13-methyl-tetra-decanoyl-ACP + NAD+ in the cytoplasm. 13-methyl-trans-tetra-dec-2-enoyl-ACPNAD+ oxidoreductase (A-specific) (EC 1.3.1.9), no gene assigned.
- 13-methyl-tetra-decanoyl-ACP + H+ + Malonyl-[acyl-carrier protein] → 15-methyl-3-oxo-hexa-decanoyl-ACP + acyl carrier protein + CO2 in the cytoplasm. 13-methyl-tetra-decanoyl-ACPmalonyl-[acyl-carrier-protein] C-acyltransferase (decarboxylating) (EC 2.3.1.41), encoded by Lachnobacterium_bovis_S1b__.RAST.CDS.2235 and Lachnobacterium_bovis_S1b__.RAST.CDS.2230.
- 15-methyl-3-oxo-hexa-decanoyl-ACP + H+ + NADPH ⇌ 15-methyl-3-hydroxy-hexa-decanoyl-ACP + NADP+ in the cytoplasm. 15-methyl-3-oxo-hexa-decanoyl-ACPNADP+ oxidoreductase (EC 1.1.1.100), encoded by Lachnobacterium_bovis_S1b__.RAST.CDS.2234 or Lachnobacterium_bovis_S1b__.RAST.CDS.1977 or Lachnobacterium_bovis_S1b__.RAST.CDS.970.
- 15-methyl-3-hydroxy-hexa-decanoyl-ACP → 15-methyl-trans-hexa-dec-2-enoyl-ACP + H2O in the cytoplasm. 15-methyl-3-hydroxy-hexa-decanoyl-ACP hydro-lyase (EC 4.2.1.59), no gene assigned.
- 15-methyl-trans-hexa-dec-2-enoyl-ACP + H+ + NADH → 15-methyl-hexa-decanoyl-ACP + NAD+ in the cytoplasm. 15-methyl-trans-hexa-dec-2-enoyl-ACPNAD+ oxidoreductase (A-specific) (EC 1.3.1.9), no gene assigned.
- 2-methylbutanoyl-ACP,2-methylbutyryl-ACP + H+ + Malonyl-[acyl-carrier protein] → 4-methyl-3-oxo-hexanoyl-ACP + acyl carrier protein + CO2 in the cytoplasm. 4-methyl-3-oxo-hexanoyl-ACPmalonyl-[acyl-carrier-protein] C-acyltransferase (decarboxylating) (EC 2.3.1.41), encoded by Lachnobacterium_bovis_S1b__.RAST.CDS.2235 and Lachnobacterium_bovis_S1b__.RAST.CDS.2230.
- 4-methyl-3-oxo-hexanoyl-ACP + H+ + NADPH ⇌ 4-methyl-3-hydroxy-hexanoyl-ACP + NADP+ in the cytoplasm. 4-methyl-3-oxo-hexanoyl-ACPNADP+ oxidoreductase (EC 1.1.1.100), encoded by Lachnobacterium_bovis_S1b__.RAST.CDS.2234 or Lachnobacterium_bovis_S1b__.RAST.CDS.1977 or Lachnobacterium_bovis_S1b__.RAST.CDS.970.
- 4-methyl-3-hydroxy-hexanoyl-ACP → 4-methyl-trans-hex-2-enoyl-ACP + H2O in the cytoplasm. 4-methyl-3-hydroxy-hexanoyl-ACP hydro-lyase (EC 4.2.1.59), no gene assigned.
- 4-methyl-trans-hex-2-enoyl-ACP + H+ + NADH → 4-methyl-hexanoyl-ACP + NAD+ in the cytoplasm. 4-methyl-trans-hex-2-enoyl-ACPNAD+ oxidoreductase (A-specific) (EC 1.3.1.9), no gene assigned.
- 4-methyl-hexanoyl-ACP + H+ + Malonyl-[acyl-carrier protein] → 6-methyl-3-oxo-octanoyl-ACP + acyl carrier protein + CO2 in the cytoplasm. 4-methyl-hexanoyl-ACPmalonyl-[acyl-carrier-protein] C-acyltransferase (decarboxylating) (EC 2.3.1.41), encoded by Lachnobacterium_bovis_S1b__.RAST.CDS.2230 and Lachnobacterium_bovis_S1b__.RAST.CDS.2235.
- 6-methyl-3-oxo-octanoyl-ACP + H+ + NADPH ⇌ 6-methyl-3-hydroxy-octanoyl-ACP + NADP+ in the cytoplasm. 6-methyl-3-oxo-octanoyl-ACPNADP+ oxidoreductase (EC 1.1.1.100), encoded by Lachnobacterium_bovis_S1b__.RAST.CDS.970 or Lachnobacterium_bovis_S1b__.RAST.CDS.2234 or Lachnobacterium_bovis_S1b__.RAST.CDS.1977.
- 6-methyl-3-hydroxy-octanoyl-ACP → 6-methyl-trans-oct-2-enoyl-ACP + H2O in the cytoplasm. 6-methyl-3-hydroxy-octanoyl-ACP hydro-lyase (EC 4.2.1.59), no gene assigned.
- 6-methyl-trans-oct-2-enoyl-ACP + H+ + NADH → 6-methyl-octanoyl-ACP + NAD+ in the cytoplasm. 6-methyl-trans-oct-2-enoyl-ACPNAD+ oxidoreductase (A-specific) (EC 1.3.1.9), no gene assigned.
- 6-methyl-octanoyl-ACP + H+ + Malonyl-[acyl-carrier protein] → 8-methyl-3-oxo-decanoyl-ACP + acyl carrier protein + CO2 in the cytoplasm. 6-methyl-octanoyl-ACPmalonyl-[acyl-carrier-protein] C-acyltransferase (decarboxylating) (EC 2.3.1.41), encoded by Lachnobacterium_bovis_S1b__.RAST.CDS.2235 and Lachnobacterium_bovis_S1b__.RAST.CDS.2230.
- 8-methyl-3-oxo-decanoyl-ACP + H+ + NADPH ⇌ 8-methyl-3-hydroxy-decanoyl-ACP + NADP+ in the cytoplasm. 8-methyl-3-oxo-decanoyl-ACPNADP+ oxidoreductase (EC 1.1.1.100), encoded by Lachnobacterium_bovis_S1b__.RAST.CDS.970 or Lachnobacterium_bovis_S1b__.RAST.CDS.1977 or Lachnobacterium_bovis_S1b__.RAST.CDS.2234.
- 8-methyl-3-hydroxy-decanoyl-ACP → 8-methyl-trans-dec-2-enoyl-ACP + H2O in the cytoplasm. 8-methyl-3-hydroxy-decanoyl-ACP hydro-lyase (EC 4.2.1.59), no gene assigned.
- 8-methyl-trans-dec-2-enoyl-ACP + H+ + NADH → 8-methyl-decanoyl-ACP + NAD+ in the cytoplasm. 8-methyl-trans-dec-2-enoyl-ACPNAD+ oxidoreductase (A-specific) (EC 1.3.1.9), no gene assigned.
- 8-methyl-decanoyl-ACP + H+ + Malonyl-[acyl-carrier protein] → 10-methyl-3-oxo-dodecanoyl-ACP + acyl carrier protein + CO2 in the cytoplasm. 8-methyl-decanoyl-ACPmalonyl-[acyl-carrier-protein] C-acyltransferase (decarboxylating) (EC 2.3.1.41), encoded by Lachnobacterium_bovis_S1b__.RAST.CDS.2235 and Lachnobacterium_bovis_S1b__.RAST.CDS.2230.
- 10-methyl-3-oxo-dodecanoyl-ACP + H+ + NADPH ⇌ 10-methyl-3-hydroxy-dodecanoyl-ACP + NADP+ in the cytoplasm. 10-methyl-3-oxo-dodecanoyl-ACPNADP+ oxidoreductase (EC 1.1.1.100), encoded by Lachnobacterium_bovis_S1b__.RAST.CDS.970 or Lachnobacterium_bovis_S1b__.RAST.CDS.2234 or Lachnobacterium_bovis_S1b__.RAST.CDS.1977.
- 10-methyl-3-hydroxy-dodecanoyl-ACP → 10-methyl-trans-dodec-2-enoyl-ACP + H2O in the cytoplasm. 10-methyl-3-hydroxy-dodecanoyl-ACP hydro-lyase (EC 4.2.1.59), no gene assigned.
- 10-methyl-trans-dodec-2-enoyl-ACP + H+ + NADH → 10-methyl-dodecanoyl-ACP + NAD+ in the cytoplasm. 10-methyl-trans-dodec-2-enoyl-ACPNAD+ oxidoreductase (A-specific) (EC 1.3.1.9), no gene assigned.
- 10-methyl-dodecanoyl-ACP + H+ + Malonyl-[acyl-carrier protein] → 12-methyl-3-oxo-tetra-decanoyl-ACP + acyl carrier protein + CO2 in the cytoplasm. 10-methyl-dodecanoyl-ACPmalonyl-[acyl-carrier-protein] C-acyltransferase (decarboxylating) (EC 2.3.1.41), encoded by Lachnobacterium_bovis_S1b__.RAST.CDS.2235 and Lachnobacterium_bovis_S1b__.RAST.CDS.2230.
- 12-methyl-3-oxo-tetra-decanoyl-ACP + H+ + NADPH ⇌ 12-methyl-3-hydroxy-tetra-decanoyl-ACP + NADP+ in the cytoplasm. 12-methyl-3-oxo-tetra-decanoyl-ACPNADP+ oxidoreductase (EC 1.1.1.100), encoded by Lachnobacterium_bovis_S1b__.RAST.CDS.1977 or Lachnobacterium_bovis_S1b__.RAST.CDS.2234 or Lachnobacterium_bovis_S1b__.RAST.CDS.970.
- 12-methyl-3-hydroxy-tetra-decanoyl-ACP → 12-methyl-trans-tetra-dec-2-enoyl-ACP + H2O in the cytoplasm. 12-methyl-3-hydroxy-tetra-decanoyl-ACP hydro-lyase (EC 4.2.1.59), no gene assigned.
- 12-methyl-trans-tetra-dec-2-enoyl-ACP + H+ + NADH → 12-methyl-tetra-decanoyl-ACP + NAD+ in the cytoplasm. 12-methyl-trans-tetra-dec-2-enoyl-ACPNAD+ oxidoreductase (A-specific) (EC 1.3.1.9), no gene assigned.
- 12-methyl-tetra-decanoyl-ACP + H+ + Malonyl-[acyl-carrier protein] → 14-methyl-3-oxo-hexa-decanoyl-ACP + acyl carrier protein + CO2 in the cytoplasm. 12-methyl-tetra-decanoyl-ACPmalonyl-[acyl-carrier-protein] C-acyltransferase (decarboxylating) (EC 2.3.1.41), encoded by Lachnobacterium_bovis_S1b__.RAST.CDS.2230 and Lachnobacterium_bovis_S1b__.RAST.CDS.2235.
- 14-methyl-3-oxo-hexa-decanoyl-ACP + H+ + NADPH ⇌ 14-methyl-3-hydroxy-hexa-decanoyl-ACP + NADP+ in the cytoplasm. 14-methyl-3-oxo-hexa-decanoyl-ACPNADP+ oxidoreductase (EC 1.1.1.100), encoded by Lachnobacterium_bovis_S1b__.RAST.CDS.2234 or Lachnobacterium_bovis_S1b__.RAST.CDS.1977 or Lachnobacterium_bovis_S1b__.RAST.CDS.970.
- 14-methyl-3-hydroxy-hexa-decanoyl-ACP → 14-methyl-trans-hexa-dec-2-enoyl-ACP + H2O in the cytoplasm. 14-methyl-3-hydroxy-hexa-decanoyl-ACP hydro-lyase (EC 4.2.1.59), no gene assigned.
- 14-methyl-trans-hexa-dec-2-enoyl-ACP + H+ + NADH → 14-methyl-hexa-decanoyl-ACP + NAD+ in the cytoplasm. 14-methyl-trans-hexa-dec-2-enoyl-ACPNAD+ oxidoreductase (A-specific) (EC 1.3.1.9), no gene assigned.
- 4-methyl-pentanoyl-ACP + H+ + Malonyl-[acyl-carrier protein] → 6-methyl-3-oxo-heptanoyl-ACP + acyl carrier protein + CO2 in the cytoplasm. 4-methyl-pentanoyl-ACPmalonyl-[acyl-carrier-protein] C-acyltransferase (decarboxylating) (EC 2.3.1.41), encoded by Lachnobacterium_bovis_S1b__.RAST.CDS.2235 and Lachnobacterium_bovis_S1b__.RAST.CDS.2230.
- 6-methyl-3-oxo-heptanoyl-ACP + H+ + NADPH ⇌ 6-methyl-3-hydroxy-heptanoyl-ACP + NADP+ in the cytoplasm. 6-methyl-3-oxo-heptanoyl-ACPNADP+ oxidoreductase (EC 1.1.1.100), encoded by Lachnobacterium_bovis_S1b__.RAST.CDS.970 or Lachnobacterium_bovis_S1b__.RAST.CDS.2234 or Lachnobacterium_bovis_S1b__.RAST.CDS.1977.
- 6-methyl-heptanoyl-ACP + H+ + Malonyl-[acyl-carrier protein] → 8-methyl-3-oxo-nonanoyl-ACP + acyl carrier protein + CO2 in the cytoplasm. 6-methyl-heptanoyl-ACPmalonyl-[acyl-carrier-protein] C-acyltransferase (decarboxylating) (EC 2.3.1.41), encoded by Lachnobacterium_bovis_S1b__.RAST.CDS.2230 and Lachnobacterium_bovis_S1b__.RAST.CDS.2235.
- 8-methyl-3-oxo-nonanoyl-ACP + H+ + NADPH ⇌ 8-methyl-3-hydroxy-nonanoyl-ACP + NADP+ in the cytoplasm. 8-methyl-3-oxo-nonanoyl-ACPNADP+ oxidoreductase (EC 1.1.1.100), encoded by Lachnobacterium_bovis_S1b__.RAST.CDS.2234 or Lachnobacterium_bovis_S1b__.RAST.CDS.1977 or Lachnobacterium_bovis_S1b__.RAST.CDS.970.
- 8-methyl-nonanoyl-ACP + H+ + Malonyl-[acyl-carrier protein] → 10-methyl-3-oxo-undecanoyl-ACP + acyl carrier protein + CO2 in the cytoplasm. 8-methyl-nonanoyl-ACPmalonyl-[acyl-carrier-protein] C-acyltransferase (decarboxylating) (EC 2.3.1.41), encoded by Lachnobacterium_bovis_S1b__.RAST.CDS.2230 and Lachnobacterium_bovis_S1b__.RAST.CDS.2235.
- 10-methyl-3-oxo-undecanoyl-ACP + H+ + NADPH ⇌ 10-methyl-3-hydroxy-undecanoyl-ACP + NADP+ in the cytoplasm. 10-methyl-3-oxo-undecanoyl-ACPNADP+ oxidoreductase (EC 1.1.1.100), encoded by Lachnobacterium_bovis_S1b__.RAST.CDS.970 or Lachnobacterium_bovis_S1b__.RAST.CDS.2234 or Lachnobacterium_bovis_S1b__.RAST.CDS.1977.
- (R)-3-hydroxybutanoyl-CoA(4-) ⇌ crotonoyl-CoA(4-) + H2O in the cytoplasm. 3-hydroxyacyl-CoA ((R)-3-hydroxybutanoyl-CoA) (EC 4.2.1.55), encoded by Lachnobacterium_bovis_S1b__.RAST.CDS.2337 or Lachnobacterium_bovis_S1b__.RAST.CDS.1735.
- (S)-3-hydroxybutanoyl-CoA(4-) ⇌ crotonoyl-CoA(4-) + H2O in the cytoplasm. 3-hydroxyacyl-CoA dehydratase (3-hydroxybutanoyl-CoA) (EC 4.2.1.17), no gene assigned.
- Acetoacetyl-CoA + H+ + NADH ⇌ (S)-3-hydroxybutanoyl-CoA(4-) + NAD+ in the cytoplasm. 3-hydroxyacyl-CoA dehydrogenase (acetoacetyl-CoA) (EC 1.1.1.35), encoded by unknown gene and Lachnobacterium_bovis_S1b__.RAST.CDS.511.
- 3-Oxohexanoyl-CoA + H+ + NADH ⇌ (S)-3-Hydroxyhexanoyl-CoA + NAD+ in the cytoplasm. 3-hydroxyacyl-CoA dehydrogenase (3-oxohexanoyl-CoA) (EC 1.1.1.35), encoded by unknown gene and Lachnobacterium_bovis_S1b__.RAST.CDS.511.
- 3-Oxooctanoyl-CoA + H+ + NADH ⇌ (S)-3-Hydroxyoctanoyl-CoA + NAD+ in the cytoplasm. 3-hydroxyacyl-CoA dehydrogenase (3-oxooctanoyl-CoA) (EC 1.1.1.35), encoded by unknown gene and Lachnobacterium_bovis_S1b__.RAST.CDS.511.
- 3-Oxodecanoyl-CoA + H+ + NADH ⇌ (S)-3-Hydroxydecanoyl-CoA + NAD+ in the cytoplasm. 3-hydroxyacyl-CoA dehydrogenase (3-oxodecanoyl-CoA) (EC 1.1.1.35), encoded by Lachnobacterium_bovis_S1b__.RAST.CDS.511 and unknown gene.
- 3-Oxododecanoyl-CoA + H+ + NADH ⇌ (S)-3-Hydroxydodecanoyl-CoA + NAD+ in the cytoplasm. 3-hydroxyacyl-CoA dehydrogenase (3-oxododecanoyl-CoA) (EC 1.1.1.35), encoded by unknown gene and Lachnobacterium_bovis_S1b__.RAST.CDS.511.
- 3-Oxotetradecanoyl-CoA + H+ + NADH ⇌ (S)-3-Hydroxytetradecanoyl-CoA + NAD+ in the cytoplasm. 3-hydroxyacyl-CoA dehydrogenase (3-oxotetradecanoyl-CoA) (EC 1.1.1.35), encoded by Lachnobacterium_bovis_S1b__.RAST.CDS.511 and unknown gene.
- 3-oxopalmitoyl-CoA(4-) + H+ + NADH ⇌ (S)-3-Hydroxyhexadecanoyl-CoA + NAD+ in the cytoplasm. 3-hydroxyacyl-CoA dehydrogenase (3-oxohexadecanoyl-CoA) (EC 1.1.1.35), encoded by Lachnobacterium_bovis_S1b__.RAST.CDS.511 and unknown gene.
- (2S,3S)-3-hydroxy-2-methylbutanoyl-CoA(4-) + NAD+ ⇌ 2-methylacetoacetyl-CoA(4-) + H+ + NADH in the cytoplasm. 3-hydroxyacyl-CoA dehydrogenase (2-Methylacetoacetyl-CoA) (EC 1.1.1.35), encoded by Lachnobacterium_bovis_S1b__.RAST.CDS.511 and unknown gene.
- (3S)-3-Hydroxyadipyl-CoA + NAD+ → H+ + NADH + 3-Oxoadipyl-CoA in the cytoplasm. 3-hydroxyadipyl-CoA dehydrogenase (NADH) (EC 1.1.1.35), encoded by Lachnobacterium_bovis_S1b__.RAST.CDS.511 and unknown gene.
- Acetyl-ACP + H+ + Malonyl-[acyl-carrier protein] → acyl carrier protein + Acetoacetyl-ACP + CO2 in the cytoplasm. beta-ketoacyl-ACP synthase (EC 2.3.1.41), encoded by Lachnobacterium_bovis_S1b__.RAST.CDS.2235 and Lachnobacterium_bovis_S1b__.RAST.CDS.2230.
- Acetoacetyl-ACP + H+ + NADPH ⇌ (3R)-3-Hydroxyacyl-[acyl-carrier protein] + NADP+ in the cytoplasm. 3-oxoacyl-[acyl-carrier-protein] reductase (n-C4:0) (EC 1.1.1.100), encoded by Lachnobacterium_bovis_S1b__.RAST.CDS.2234 or Lachnobacterium_bovis_S1b__.RAST.CDS.1977 or Lachnobacterium_bovis_S1b__.RAST.CDS.970.
- (3R)-3-Hydroxyacyl-[acyl-carrier protein] → But-2-enoyl-[acyl-carrier protein] + H2O in the cytoplasm. 3-hydroxyacyl-[acyl-carrier-protein] dehydratase (n-C4:0) (EC 4.2.1.59), no gene assigned.
- But-2-enoyl-[acyl-carrier protein] + H+ + NADH → Butyryl-ACP (n-C4:0ACP) + NAD+ in the cytoplasm. enoyl-[acyl-carrier-protein] reductase (NADH) (n-C4:0) (EC 1.3.1.9), no gene assigned.
- Butyryl-ACP (n-C4:0ACP) + H+ + Malonyl-[acyl-carrier protein] → 3-Oxohexanoyl-[acyl-carrier protein] + acyl carrier protein + CO2 in the cytoplasm. 3-oxoacyl-[acyl-carrier-protein] synthase (n-C6:0) (EC 2.3.1.41), encoded by Lachnobacterium_bovis_S1b__.RAST.CDS.2230 and Lachnobacterium_bovis_S1b__.RAST.CDS.2235.
- 3-Oxohexanoyl-[acyl-carrier protein] + H+ + NADPH ⇌ (R)-3-Hydroxyhexanoyl-[acyl-carrier protein] + NADP+ in the cytoplasm. 3-oxoacyl-[acyl-carrier-protein] reductase (n-C6:0) (EC 1.1.1.100), encoded by Lachnobacterium_bovis_S1b__.RAST.CDS.970 or Lachnobacterium_bovis_S1b__.RAST.CDS.2234 or Lachnobacterium_bovis_S1b__.RAST.CDS.1977.
- (R)-3-Hydroxyhexanoyl-[acyl-carrier protein] → H2O + trans-Hex-2-enoyl-[acyl-carrier protein] in the cytoplasm. 3-hydroxyacyl-[acyl-carrier-protein] dehydratase (n-C6:0) (EC 4.2.1.59), no gene assigned.
- H+ + NADH + trans-Hex-2-enoyl-[acyl-carrier protein] → Hexanoyl-ACP (n-C6:0ACP) + NAD+ in the cytoplasm. enoyl-[acyl-carrier-protein] reductase (NADH) (n-C6:0) (EC 1.3.1.9), no gene assigned.
- H+ + Hexanoyl-ACP (n-C6:0ACP) + Malonyl-[acyl-carrier protein] → 3-Oxooctanoyl-[acyl-carrier protein] + acyl carrier protein + CO2 in the cytoplasm. 3-oxoacyl-[acyl-carrier-protein] synthase (n-C8:0) (EC 2.3.1.41), encoded by Lachnobacterium_bovis_S1b__.RAST.CDS.2230 and Lachnobacterium_bovis_S1b__.RAST.CDS.2235.
- 3-Oxooctanoyl-[acyl-carrier protein] + H+ + NADPH ⇌ (R)-3-Hydroxyoctanoyl-[acyl-carrier protein] + NADP+ in the cytoplasm. 3-oxoacyl-[acyl-carrier-protein] reductase (n-C8:0) (EC 1.1.1.100), encoded by Lachnobacterium_bovis_S1b__.RAST.CDS.2234 or Lachnobacterium_bovis_S1b__.RAST.CDS.1977 or Lachnobacterium_bovis_S1b__.RAST.CDS.970.
- (R)-3-Hydroxyoctanoyl-[acyl-carrier protein] → H2O + trans-Oct-2-enoyl-[acyl-carrier protein] in the cytoplasm. 3-hydroxyacyl-[acyl-carrier-protein] dehydratase (n-C8:0) (EC 4.2.1.59), no gene assigned.
- H+ + NADH + trans-Oct-2-enoyl-[acyl-carrier protein] → NAD+ + Octanoyl-ACP (n-C8:0ACP) in the cytoplasm. enoyl-[acyl-carrier-protein] reductase (NADH) (n-C8:0) (EC 1.3.1.9), no gene assigned.
- H+ + Malonyl-[acyl-carrier protein] + Octanoyl-ACP (n-C8:0ACP) → 3-Oxodecanoyl-[acyl-carrier protein] + acyl carrier protein + CO2 in the cytoplasm. 3-oxoacyl-[acyl-carrier-protein] synthase (n-C10:0) (EC 2.3.1.41), encoded by Lachnobacterium_bovis_S1b__.RAST.CDS.2235 and Lachnobacterium_bovis_S1b__.RAST.CDS.2230.
- 3-Oxodecanoyl-[acyl-carrier protein] + H+ + NADPH ⇌ (R)-3-Hydroxydecanoyl-[acyl-carrier protein] + NADP+ in the cytoplasm. 3-oxoacyl-[acyl-carrier-protein] reductase (n-C10:0) (EC 1.1.1.100), encoded by Lachnobacterium_bovis_S1b__.RAST.CDS.970 or Lachnobacterium_bovis_S1b__.RAST.CDS.1977 or Lachnobacterium_bovis_S1b__.RAST.CDS.2234.
- (R)-3-Hydroxydecanoyl-[acyl-carrier protein] → H2O + trans-Dec-2-enoyl-[acyl-carrier protein] in the cytoplasm. 3-hydroxyacyl-[acyl-carrier-protein] dehydratase (n-C10:0) (EC 4.2.1.59), no gene assigned.
- H+ + NADH + trans-Dec-2-enoyl-[acyl-carrier protein] → Decanoyl-ACP (n-C10:0ACP) + NAD+ in the cytoplasm. enoyl-[acyl-carrier-protein] reductase (NADH) (n-C10:0) (EC 1.3.1.9), no gene assigned.
- Decanoyl-ACP (n-C10:0ACP) + H+ + Malonyl-[acyl-carrier protein] → 3-Oxododecanoyl-[acyl-carrier protein] + acyl carrier protein + CO2 in the cytoplasm. 3-oxoacyl-[acyl-carrier-protein] synthase (n-C12:0) (EC 2.3.1.41), encoded by Lachnobacterium_bovis_S1b__.RAST.CDS.2230 and Lachnobacterium_bovis_S1b__.RAST.CDS.2235.
- 3-Oxododecanoyl-[acyl-carrier protein] + H+ + NADPH ⇌ (R)-3-Hydroxydodecanoyl-[acyl-carrier protein] + NADP+ in the cytoplasm. 3-oxoacyl-[acyl-carrier-protein] reductase (n-C12:0) (EC 1.1.1.100), encoded by Lachnobacterium_bovis_S1b__.RAST.CDS.970 or Lachnobacterium_bovis_S1b__.RAST.CDS.2234 or Lachnobacterium_bovis_S1b__.RAST.CDS.1977.
- (R)-3-Hydroxydodecanoyl-[acyl-carrier protein] → H2O + trans-Dodec-2-enoyl-[acyl-carrier protein] in the cytoplasm. 3-hydroxyacyl-[acyl-carrier-protein] dehydratase (n-C12:0) (EC 4.2.1.59), no gene assigned.
- H+ + NADH + trans-Dodec-2-enoyl-[acyl-carrier protein] → Dodecanoyl-ACP (n-C12:0ACP) + NAD+ in the cytoplasm. enoyl-[acyl-carrier-protein] reductase (NADH) (n-C12:0) (EC 1.3.1.9), no gene assigned.
- Dodecanoyl-ACP (n-C12:0ACP) + H+ + Malonyl-[acyl-carrier protein] → 3-Oxotetradecanoyl-[acyl-carrier protein] + acyl carrier protein + CO2 in the cytoplasm. 3-oxoacyl-[acyl-carrier-protein] synthase (n-C14:0) (EC 2.3.1.41), encoded by Lachnobacterium_bovis_S1b__.RAST.CDS.2230 and Lachnobacterium_bovis_S1b__.RAST.CDS.2235.
- 3-Oxotetradecanoyl-[acyl-carrier protein] + H+ + NADPH ⇌ (R)-3-Hydroxytetradecanoyl-[acyl-carrier protein] + NADP+ in the cytoplasm. 3-oxoacyl-[acyl-carrier-protein] reductase (n-C14:0) (EC 1.1.1.100), encoded by Lachnobacterium_bovis_S1b__.RAST.CDS.1977 or Lachnobacterium_bovis_S1b__.RAST.CDS.2234 or Lachnobacterium_bovis_S1b__.RAST.CDS.970.
- (R)-3-Hydroxytetradecanoyl-[acyl-carrier protein] → H2O + trans-Tetradec-2-enoyl-[acyl-carrier protein] in the cytoplasm. 3-hydroxyacyl-[acyl-carrier-protein] dehydratase (n-C14:0) (EC 4.2.1.59), no gene assigned.
- H+ + NADH + trans-Tetradec-2-enoyl-[acyl-carrier protein] → Myristoyl-ACP (n-C14:0ACP) + NAD+ in the cytoplasm. enoyl-[acyl-carrier-protein] reductase (NADH) (n-C14:0) (EC 1.3.1.9), no gene assigned.
- H+ + Malonyl-[acyl-carrier protein] + Myristoyl-ACP (n-C14:0ACP) → 3-Oxohexadecanoyl-[acyl-carrier protein] + acyl carrier protein + CO2 in the cytoplasm. 3-oxoacyl-[acyl-carrier-protein] synthase (n-C16:0) (EC 2.3.1.41), encoded by Lachnobacterium_bovis_S1b__.RAST.CDS.2235 and Lachnobacterium_bovis_S1b__.RAST.CDS.2230.
- 3-Oxohexadecanoyl-[acyl-carrier protein] + H+ + NADPH ⇌ R-3-hydroxypalmitoyl-[acyl-carrier protein] + NADP+ in the cytoplasm. 3-oxoacyl-[acyl-carrier-protein] reductase (n-C16:0) (EC 1.1.1.100), encoded by Lachnobacterium_bovis_S1b__.RAST.CDS.2234 or Lachnobacterium_bovis_S1b__.RAST.CDS.1977 or Lachnobacterium_bovis_S1b__.RAST.CDS.970.
- R-3-hydroxypalmitoyl-[acyl-carrier protein] → H2O + trans-Hexadec-2-enoyl-[acyl-carrier protein] in the cytoplasm. 3-hydroxyacyl-[acyl-carrier-protein] dehydratase (n-C16:0) (EC 4.2.1.59), no gene assigned.
- H+ + NADH + trans-Hexadec-2-enoyl-[acyl-carrier protein] → NAD+ + Palmitoyl-ACP (n-C16:0ACP) in the cytoplasm. enoyl-[acyl-carrier-protein] reductase (NADH) (n-C16:0) (EC 1.3.1.9), no gene assigned.
- H+ + Malonyl-[acyl-carrier protein] + Palmitoyl-ACP (n-C16:0ACP) → 3-Oxooctadecanoyl-[acyl-carrier protein] + acyl carrier protein + CO2 in the cytoplasm. 3-oxoacyl-[acyl-carrier-protein] synthase (n-C18:0) (EC 2.3.1.41), encoded by Lachnobacterium_bovis_S1b__.RAST.CDS.2235 and Lachnobacterium_bovis_S1b__.RAST.CDS.2230.
- 3-Oxooctadecanoyl-[acyl-carrier protein] + H+ + NADPH ⇌ (R)-3-Hydroxyoctadecanoyl-[acyl-carrier protein] + NADP+ in the cytoplasm. 3-oxoacyl-[acyl-carrier-protein] reductase (n-C18:0) (EC 1.1.1.100), encoded by Lachnobacterium_bovis_S1b__.RAST.CDS.970 or Lachnobacterium_bovis_S1b__.RAST.CDS.1977 or Lachnobacterium_bovis_S1b__.RAST.CDS.2234.
- (R)-3-Hydroxyoctadecanoyl-[acyl-carrier protein] → H2O + trans-octadec-2-enoyl-[acyl-carrier protein] in the cytoplasm. 3-hydroxyacyl-[acyl-carrier-protein] dehydratase (n-C18:0) (EC 4.2.1.59), no gene assigned.
- H+ + NADH + trans-octadec-2-enoyl-[acyl-carrier protein] → NAD+ + Octadecanoyl-ACP (n-C18:0ACP) in the cytoplasm. enoyl-[acyl-carrier-protein] reductase (NADH) (n-C18:0) (EC 1.3.1.9), no gene assigned.

Genes: Lachnobacterium_bovis_S1b__.RAST.CDS.970, Lachnobacterium_bovis_S1b__.RAST.CDS.1977, Lachnobacterium_bovis_S1b__.RAST.CDS.2234, Lachnobacterium_bovis_S1b__.RAST.CDS.2235, Lachnobacterium_bovis_S1b__.RAST.CDS.2230, Lachnobacterium_bovis_S1b__.RAST.CDS.2337, Lachnobacterium_bovis_S1b__.RAST.CDS.1735, Lachnobacterium_bovis_S1b__.RAST.CDS.511

Subsystem: Fatty acid synthesis